Organism: Candida tropicalis MYA-3404. Proteins placed by automatic annotation (unreviewed entries).

Sub-pathway: prephenate from chorismate
Step 1 of 1: chorismate mutase (EC 5.4.99.5). Genes: CTRG_03957 (C5MCK6)
  chorismate = prephenate [RHEA:13897]

Pathway: prephenate biosynthesis (metabolic intermediate biosynthesis) in Candida tropicalis MYA-3404.
